cokagem C.okamuranus carotenoid curated: phosphatidylethanolamine biosynthesis II
Organism: Cladosiphon okamuranus
3 reactions and 7 genes.

1. ethanolamine kinase (ETHANOLAMINE-KINASE-RXN)
   ethanolamine + ATP → H+ + O-phosphoethanolamine + ADP  (cytosol)
   Genes: (g7652.t1) or (g14651.t1) or (g10472.t1)

2. ethanolamine-phosphate cytidylyltransferase (2.7.7.14-RXN)
   H+ + O-phosphoethanolamine + CTP → CDP-ethanolamine + diphosphate  (cytosol)
   Genes: g10367.t1

3. 1,2-diacyl-sn-glycerol ethanolaminephosphotransferase (ETHANOLAMINEPHOSPHOTRANSFERASE-RXN)
   CDP-ethanolamine + a 1,2-diacyl-sn-glycerol → H+ + CMP + an L-1-phosphatidylethanolamine  (cytosol)
   Genes: (g15178.t1) or (g13939.t1) or (g12099.t1)